Nucleotide Salvage Pathway in Desulfonispora thiosulfatigenes DSM 11270
Subsystem of EMBL GEMs Desulfonispora thiosulfatigenes DSM 11270, a genome-scale metabolic model of Desulfonispora thiosulfatigenes DSM 11270. It holds 76 reactions and 38 genes.
The model file names no subsystems; reactions are grouped by the subsystem or pathway that their identifiers have in BiGG, VMH, KEGG or MetaCyc, so a group may be only a fragment of its pathway.

1. Adenylate kinase (ADK1), EC 2.7.4.3
   AMP + ATP <-> 2 ADP  (cytosol)
   Genes: WP_084052322.1

2. Adentylate kinase (GTP) (ADK3), EC 2.7.4.4
   AMP + GTP <-> ADP + GDP  (cytosol)
   Genes: WP_084052322.1

3. Adenylate cyclase (ADNCYC), EC 4.6.1.1
   ATP -> CAMP + Diphosphate  (cytosol)

4. 3',5'-cyclic-nucleotide phosphodiesterase (PDE1), EC 3.1.4.53
   CAMP + H2O -> AMP + H+  (cytosol)
   Genes: WP_084052847.1

5. ATP amine hydrolysis (spontaneous) (ATPHs), EC 3.5.4.18
   ATP + H+ + H2O -> ITP + Ammonium  (cytosol)
   Genes: none (spontaneous)

6. Adentylate kinase (ITP) (ADK4)
   AMP + ITP <-> ADP + IDP  (cytosol)
   Genes: WP_084052322.1

7. Nucleoside-triphosphatase (ITP) (NTP10), EC 3.6.1.5
   H2O + ITP -> H+ + IDP + Phosphate  (cytosol)
   Genes: WP_084053825.1

8. Nucleoside triphosphate pyrophosphorylase (itp) (NTPP9), EC 3.6.1.8
   H2O + ITP -> H+ + IMP + Diphosphate  (cytosol)
   Genes: WP_084052556.1

9. Cytosine deaminase (CSND), EC 3.5.4.1
   Cytosine + H+ + H2O -> Ammonium + Uracil  (cytosol)
   Genes: WP_084052675.1

10. Deoxyuridine phosphorylase (DURIPP), EC 2.4.2.4
   Deoxyuridine + Phosphate <-> 2-Deoxy-D-ribose 1-phosphate + Uracil  (cytosol)
   Genes: WP_084052678.1 or WP_084054157.1

11. Purine-nucleoside phosphorylase (Deoxyadenosine) (PUNP2), EC 2.4.2.1
   Deoxyadenosine + Phosphate <-> 2-Deoxy-D-ribose 1-phosphate + Adenine  (cytosol)
   Genes: WP_084054157.1

12. Purine-nucleoside phosphorylase (Deoxyguanosine) (PUNP4), EC 2.4.2.4
   Deoxyguanosine + Phosphate <-> 2-Deoxy-D-ribose 1-phosphate + Guanine  (cytosol)
   Genes: WP_084054157.1

13. Purine-nucleoside phosphorylase (Deoxyinosine) (PUNP6), EC 2.4.2.4
   Deoxyinosine + Phosphate <-> 2-Deoxy-D-ribose 1-phosphate + Hypoxanthine  (cytosol)
   Genes: WP_084054157.1

14. Thymidine phosphorylase (TMDPP), EC 2.4.2.4
   Phosphate + Thymidine <-> 2-Deoxy-D-ribose 1-phosphate + Thymine  (cytosol)
   Genes: WP_084052678.1

15. Hypoxanthine phosphoribosyltransferase (Hypoxanthine) (HXPRT), EC 2.4.2.8
   Hypoxanthine + 5-Phospho-alpha-D-ribose 1-diphosphate -> IMP + Diphosphate  (cytosol)
   Genes: WP_084053356.1

16. Purine-nucleoside phosphorylase (Inosine) (PUNP5), EC 2.4.2.15
   Inosine + Phosphate <-> Hypoxanthine + Alpha-D-Ribose 1-phosphate  (cytosol)
   Genes: WP_084054157.1

17. Purine-nucleoside phosphorylase (Adenosine) (PUNP1), EC 2.4.2.1
   Adenosine + Phosphate <-> Adenine + Alpha-D-Ribose 1-phosphate  (cytosol)
   Genes: WP_084054157.1

18. Adenine deaminase (ADD), EC 3.5.4.2
   Adenine + H+ + H2O -> Hypoxanthine + Ammonium  (cytosol)
   Genes: WP_084051900.1 or WP_084051901.1

19. Adenine phosphoribosyltransferase (ADPT), EC 2.4.2.8
   Adenine + 5-Phospho-alpha-D-ribose 1-diphosphate -> AMP + Diphosphate  (cytosol)
   Genes: WP_084052668.1

20. Purine-nucleoside phosphorylase (Guanosine) (PUNP3), EC 2.4.2.15
   Guanosine + Phosphate <-> Guanine + Alpha-D-Ribose 1-phosphate  (cytosol)
   Genes: WP_084054157.1

21. Guanine phosphoribosyltransferase (GUAPRT), EC 2.4.2.8
   Guanine + 5-Phospho-alpha-D-ribose 1-diphosphate -> GMP + Diphosphate  (cytosol)
   Genes: WP_084053356.1

22. Guanylate kinase (GMP:ATP) (GK1), EC 2.7.4.8
   ATP + GMP <-> ADP + GDP  (cytosol)
   Genes: WP_084053795.1

23. Purine-nucleoside phosphorylase (Xanthosine) (PUNP7), EC 2.4.2.1
   Phosphate + Xanthosine <-> Alpha-D-Ribose 1-phosphate + Xanthine  (cytosol)
   Genes: WP_084054157.1

24. Pyrimidine-nucleoside phosphorylase (uracil) (PYNP2r), EC 2.4.2.3
   Phosphate + Uridine <-> Alpha-D-Ribose 1-phosphate + Uracil  (cytosol)
   Genes: WP_084052678.1

25. Uracil phosphoribosyltransferase (UPPRT), EC 2.4.2.9
   5-Phospho-alpha-D-ribose 1-diphosphate + Uracil -> Diphosphate + UMP  (cytosol)
   Genes: WP_084052828.1 or WP_084054263.1

26. UMP kinase (UMPK), EC 2.7.4.4
   ATP + UMP <-> ADP + UDP  (cytosol)
   Genes: WP_084053954.1 or WP_084054020.1

27. Xanthine phosphoribosyltransferase (XPPT), EC 2.4.2.8
   5-Phospho-alpha-D-ribose 1-diphosphate + Xanthine -> Diphosphate + Xanthosine 5'-phosphate  (cytosol)
   Genes: WP_084053368.1

28. Cytidylate kinase (CMP) (CYTK1), EC 2.7.4.25
   ATP + CMP <-> ADP + CDP  (cytosol)
   Genes: WP_084054020.1

29. Nucleoside-diphosphate kinase (ATP:CDP) (NDPK3), EC 2.7.4.6
   ATP + CDP <-> ADP + CTP  (cytosol)
   Genes: WP_084052530.1

30. Nucleoside-triphosphatase (CTP) (NTP5), EC 3.6.1.5
   CTP + H2O -> CDP + H+ + Phosphate  (cytosol)
   Genes: WP_084053825.1

31. Ribonucleoside-diphosphate reductase (CDP) (RNDR3), EC 1.17.4.1
   CDP + Reduced thioredoxin -> DCDP + H2O + Oxidized thioredoxin  (cytosol)
   Genes: WP_084054240.1

32. Cytidylate kinase (dCMP) (CYTK2), EC 2.7.4.25
   ATP + DCMP <-> ADP + DCDP  (cytosol)
   Genes: WP_084054020.1

33. Nucleoside-diphosphate kinase (ATP:dCDP) (NDPK7), EC 2.7.4.6
   ATP + DCDP <-> ADP + DCTP  (cytosol)
   Genes: WP_084052530.1

34. Nucleoside triphosphate pyrophosphorylase (dctp) (NTPP3), EC 3.6.1.65
   DCTP + H2O -> DCMP + H+ + Diphosphate  (cytosol)
   Genes: WP_084052556.1

35. Nucleoside triphosphate pyrophosphorylase (ctp) (NTPP4), EC 3.6.1.8
   CTP + H2O -> CMP + H+ + Diphosphate  (cytosol)
   Genes: WP_084052556.1

36. Ribonucleoside triphosphate reductase  CTP (RNTR3), EC 1.17.4.2
   CTP + Reduced thioredoxin -> DCTP + H2O + Oxidized thioredoxin  (cytosol)
   Genes: WP_084054368.1

37. Deoxycytidine deaminase (DCYTD), EC 3.5.4.5
   Deoxycytidine + H+ + H2O -> Deoxyuridine + Ammonium  (cytosol)
   Genes: WP_084053194.1

38. Diguanylate cyclase (DGUNC)
   2 GTP -> 2 Diphosphate + Cyclic diguanosine monophosphate  (cytosol)
   Genes: WP_084051856.1 or WP_084052233.1 or WP_084052235.1 or WP_084052433.1 or WP_084052616.1 or WP_084052713.1 or WP_084052772.1 or WP_084052847.1 or WP_084053033.1 or WP_084054449.1

39. Linear diguanylate phosphodiesterase (LDGUNPD)
   H2O + 5-Phosphoguanylyl(3->5)guanosine -> 2 GMP + H+  (cytosol)

40. Nucleoside-diphosphate kinase (ATP:GDP) (NDPK1), EC 2.7.4.6
   ATP + GDP <-> ADP + GTP  (cytosol)
   Genes: WP_084052530.1

41. Nucleoside-diphosphate kinase (ATP:UDP) (NDPK2), EC 2.7.4.6
   ATP + UDP <-> ADP + UTP  (cytosol)
   Genes: WP_084052530.1

42. Nucleoside triphosphate pyrophosphorylase (utp) (NTPP8), EC 3.6.1.8
   H2O + UTP -> H+ + Diphosphate + UMP  (cytosol)
   Genes: WP_084052556.1

43. Ribonucleoside triphosphate reductase  UTP (RNTR4), EC 1.17.4.2
   Reduced thioredoxin + UTP -> DUTP + H2O + Oxidized thioredoxin  (cytosol)
   Genes: WP_084054368.1

44. DUTP diphosphatase (DUTPDP), EC 3.6.1.23
   DUTP + H2O -> DUMP + H+ + Diphosphate  (cytosol)
   Genes: WP_084053607.1

45. Thymidylate synthase (TMDS), EC 2.1.1.45
   DUMP + 5,10-Methylenetetrahydrofolate -> 7,8-Dihydrofolate + DTMP  (cytosol)
   Genes: WP_084052367.1

46. DTMP kinase (DTMPK), EC 2.7.4.9
   ATP + DTMP <-> ADP + DTDP  (cytosol)
   Genes: WP_084052606.1

47. Nucleoside-diphosphate kinase (ATP:dTDP) (NDPK4), EC 2.7.4.6
   ATP + DTDP <-> ADP + DTTP  (cytosol)
   Genes: WP_084052530.1

48. Nucleoside triphosphate pyrophosphorylase (dttp) (NTPP7), EC 3.6.1.19
   DTTP + H2O -> DTMP + H+ + Diphosphate  (cytosol)
   Genes: WP_084052556.1

49. Uridylate kinase (dUMP) (URIDK2r), EC 2.7.4.9
   ATP + DUMP <-> ADP + DUDP  (cytosol)
   Genes: WP_084052606.1 or WP_084053954.1 or WP_084054020.1

50. Nucleoside-diphosphate kinase (ATP:dUDP) (NDPK6), EC 2.7.4.6
   ATP + DUDP <-> ADP + DUTP  (cytosol)
   Genes: WP_084052530.1

51. Nicotinate-nucleotide adenylyltransferase (NNATr), EC 2.7.7.18
   ATP + H+ + Nicotinate D-ribonucleotide <-> Deamino-NAD+ + Diphosphate  (cytosol)
   Genes: WP_084052006.1

52. 5'-nucleotidase (CMP) (NTD4), EC 3.1.3.91
   CMP + H2O -> Cytidine + Phosphate  (cytosol)
   Genes: WP_084054058.1

53. Cytidine deaminase (CYTD), EC 3.5.4.5
   Cytidine + H+ + H2O -> Ammonium + Uridine  (cytosol)
   Genes: WP_084053194.1

54. Uridine kinase  ATPUridine (URIK1), EC 2.7.1.48
   ATP + Uridine -> ADP + H+ + UMP  (cytosol)
   Genes: WP_084052264.1

55. Uridine kinase (GTP:Uridine) (URIK2), EC 2.7.1.48
   GTP + Uridine -> GDP + H+ + UMP  (cytosol)
   Genes: WP_084052264.1

56. Cytidine kinase (GTP) (CYTDK2), EC 2.7.1.48
   Cytidine + GTP -> CMP + GDP + H+  (cytosol)
   Genes: WP_084052264.1

57. 5'-nucleotidase (AMP) (NTD7), EC 3.1.3.5
   AMP + H2O -> Adenosine + Phosphate  (cytosol)
   Genes: WP_084054058.1

58. Adenosine kinase (ADNK1), EC 2.7.1.74
   Adenosine + ATP -> ADP + AMP + H+  (cytosol)
   Genes: WP_084052322.1

59. Nucleoside-triphosphatase (GTP) (NTP3), EC 3.6.5.6
   GTP + H2O -> GDP + H+ + Phosphate  (cytosol)
   Genes: WP_084053825.1

60. Nucleoside triphosphate pyrophosphorylase (gtp) (NTPP2), EC 3.6.1.8
   GTP + H2O -> GMP + H+ + Diphosphate  (cytosol)
   Genes: WP_084052556.1

61. Nucleoside triphosphate pyrophosphorylase (atp) (NTPP6), EC 3.6.1.8
   ATP + H2O -> AMP + H+ + Diphosphate  (cytosol)
   Genes: WP_084052556.1

62. Ribonucleoside-diphosphate reductase (ADP) (RNDR1), EC 1.17.4.1
   ADP + Reduced thioredoxin -> DADP + H2O + Oxidized thioredoxin  (cytosol)
   Genes: WP_084054240.1

63. Deoxyadenylate kinase (DADK), EC 2.7.4.3
   ATP + DAMP <-> ADP + DADP  (cytosol)
   Genes: WP_084052322.1 or WP_084054441.1

64. Nucleoside-diphosphate kinase (ATP:dADP) (NDPK8), EC 2.7.4.6
   ATP + DADP <-> ADP + DATP  (cytosol)
   Genes: WP_084052530.1

65. DATP amine hydrolysis (spontaneous) (DATPHs)
   DATP + H+ + H2O -> DITP + Ammonium  (cytosol)
   Genes: none (spontaneous)

66. Nucleoside triphosphate pyrophosphorylase (ditp) (NTPP10), EC 3.6.1.66
   DITP + H2O -> DIMP + H+ + Diphosphate  (cytosol)
   Genes: WP_084052556.1

67. 5'-nucleotidase (dIMP) (NTD12)
   DIMP + H2O -> Deoxyinosine + Phosphate  (cytosol)

68. Nucleoside triphosphate pyrophosphorylase (datp) (NTPP5), EC 3.6.1.19
   DATP + H2O -> DAMP + H+ + Diphosphate  (cytosol)
   Genes: WP_084052556.1

69. Ribonucleoside-diphosphate reductase (GDP) (RNDR2), EC 1.17.4.1
   GDP + Reduced thioredoxin -> DGDP + H2O + Oxidized thioredoxin  (cytosol)
   Genes: WP_084054240.1

70. Deoxyguanylate kinase (dGMP:ATP) (DGK1), EC 2.7.4.8
   ATP + DGMP <-> ADP + DGDP  (cytosol)
   Genes: WP_084053795.1

71. Nucleoside-diphosphate kinase (ATP:dGDP) (NDPK5), EC 2.7.4.6
   ATP + DGDP <-> ADP + DGTP  (cytosol)
   Genes: WP_084052530.1

72. Nucleoside triphosphate pyrophosphorylase (dgtp) (NTPP1), EC 3.6.1.19
   DGTP + H2O -> DGMP + H+ + Diphosphate  (cytosol)
   Genes: WP_084052556.1

73. Nucleoside triphosphate tripolyhydrolase (NTPTP1), EC 3.1.5.1
   DGTP + H2O -> Deoxyguanosine + Inorganic triphosphate  (cytosol)
   Genes: WP_084053037.1

74. Ribonucleoside-diphosphate reductase (UDP) (RNDR4), EC 1.17.4.1
   Reduced thioredoxin + UDP -> DUDP + H2O + Oxidized thioredoxin  (cytosol)
   Genes: WP_084054240.1

75. Ribonucleoside triphosphate reductase  ATP (RNTR1), EC 1.17.4.2
   ATP + Reduced thioredoxin -> DATP + H2O + Oxidized thioredoxin  (cytosol)
   Genes: WP_084054368.1

76. Ribonucleoside triphosphate reductase  GTP (RNTR2), EC 1.17.4.2
   GTP + Reduced thioredoxin -> DGTP + H2O + Oxidized thioredoxin  (cytosol)
   Genes: WP_084054368.1

Genes: WP_084051900.1, WP_084051901.1, WP_084052322.1, WP_084052668.1, WP_084052675.1, WP_084053194.1, WP_084052264.1, WP_084054020.1, WP_084054441.1, WP_084053795.1, WP_084051856.1, WP_084052233.1, WP_084052235.1, WP_084052433.1, WP_084052616.1, WP_084052713.1, WP_084052772.1, WP_084052847.1, WP_084053033.1, WP_084054449.1, WP_084052606.1, WP_084052678.1, WP_084054157.1, WP_084053607.1, WP_084053356.1, WP_084052530.1, WP_084052006.1, WP_084054058.1, WP_084053825.1, WP_084052556.1, WP_084053037.1, WP_084054240.1, WP_084054368.1, WP_084052367.1, WP_084053954.1, WP_084052828.1, WP_084054263.1, WP_084053368.1